IMP biosynthesis via salvage pathway in Mycobacterium novum

Class: Purine metabolism. Proteins placed by automatic annotation (unreviewed entries).

Sub-pathway: IMP from hypoxanthine
Step 1 of 1: hypoxanthine phosphoribosyltransferase (EC 2.4.2.8). Genes: hpt (MNVM_22930, A0A7I7JQC7)
  GMP + diphosphate = guanine + 5-phospho-alpha-D-ribose 1-diphosphate [RHEA:25424]
  IMP + diphosphate = hypoxanthine + 5-phospho-alpha-D-ribose 1-diphosphate [RHEA:17973]
